Methanofuran biosynthesis in Methanoregula formicica SMSP

Class: Cofactor biosynthesis. Proteins placed by automatic annotation (unreviewed entries).

Member: tyrosine decarboxylase (EC 4.1.1.25); aspartate 1-decarboxylase (EC 4.1.1.11). Genes: mfnA (Metfor_0587, L0HEX9)
  L-tyrosine + H(+) = tyramine + CO2 [RHEA:14345]
  L-aspartate + H(+) = beta-alanine + CO2 [RHEA:19497]
Member: (5-formylfuran-3-yl)methyl phosphate synthase (EC 4.2.3.153). Genes: mfnB (Metfor_1272, L0HGW6)
  2 D-glyceraldehyde 3-phosphate = 4-(hydroxymethyl)-2-furancarboxaldehyde phosphate + phosphate + 2 H2O [RHEA:43536]
